D-Alanine metabolism in Oceanimonas sp. (strain GK1)
Subsystem of Path2Models BMID000000141994, a genome-scale metabolic model of Oceanimonas sp. (strain GK1). It holds 2 reactions and 4 genes.
The model assigns no subsystems; reactions are grouped by the KEGG pathway of their KEGG reaction, so a group may be only a fragment of its pathway. Arrows are two-way because the pipeline did not curate directions.

reaction | equation | compartment | EC | gene rule | PMID
MNXR614_i: D-alanine:D-alanine ligase (ADP-forming) | H(+) + D-alanyl-D-alanine + ADP + phosphate <=> 2 D-alanine zwitterion + ATP | intracellular | 6.3.2.4 | GU3_04380 or MetaCyc_GI6E_912_MONOMER | -
MNXR626_i: alanine racemase | D-alanine zwitterion <=> L-alanine zwitterion | intracellular | 5.1.1.1 | GU3_15030 or MetaCyc_GI6E_3109_MONOMER | -

Genes: GU3_04380, MetaCyc_GI6E_912_MONOMER, GU3_15030, MetaCyc_GI6E_3109_MONOMER